One subsystem of Hypericibacter-adhaerens (paromita98/RECONSTRUCTION-OF-GENOME-SCALE-METABOLIC-MODEL), a genome-scale metabolic model of Hypericibacter adhaerens: 5 reactions and 5 genes.

reaction | equation | compartment | EC | gene rule | PMID
5-phosphoribosylamine:diphosphate phospho-alpha-D-ribosyltransferase (glutamate-amidating) | H2O + L-Glutamine + PRPP => PPi + H+ + L-Glutamate + 5-Phosphoribosylamine | cytosol | 2.4.2.14 | NZ_CP042582_1_3511240_3512598 | -
5-Phospho-D-ribosylamine:glycine ligase (ADP-forming) | ATP + Glycine + 5-Phosphoribosylamine => Phosphate + H+ + ADP + GAR | cytosol | 6.3.4.13, 6.3.1.3 | NZ_CP042582_1_831065_829800 | -
10-Formyltetrahydrofolate:5'-phosphoribosylglycinamide formyltransferase | 10-Formyltetrahydrofolate + GAR <=> H+ + Tetrahydrofolate + N-Formyl-GAR | cytosol | 2.1.2.2 | - | -
5'-Phosphoribosylformylglycinamide:L-glutamine amido-ligase (ADP-forming) | H2O + ATP + L-Glutamine + N-Formyl-GAR => Phosphate + H+ + ADP + L-Glutamate + 5'-Phosphoribosylformylglycinamidine | cytosol | 6.3.5.3 | NZ_CP042582_1_4037398_4038093 and NZ_CP042582_1_4038138_4040114 | -
2-(Formamido)-N1-(5-phosphoribosyl)acetamidine cyclo-ligase (ADP-forming) | ATP + 5'-Phosphoribosylformylglycinamidine => Phosphate + H+ + ADP + AIR | cytosol | 6.3.3.1 | NZ_CP042582_1_3479083_3480117 | -

Genes: NZ_CP042582_1_3511240_3512598, NZ_CP042582_1_831065_829800, NZ_CP042582_1_3479083_3480117, NZ_CP042582_1_4037398_4038093, NZ_CP042582_1_4038138_4040114

Subsystem: 5-aminoimidazole ribonucleotide biosynthesis I